A KEGG organism pathway
Organism: Caenibius sp. WL (Prokaryotes > Bacteria > Alphaproteobacteria > Caenibius)
Projected from a reference pathway through KEGG orthologs, so not all of it need apply to this organism.

Interactions and regulation (reference wiring, genes placed by orthology)
  Key: -> activation, -| inhibition, => induced expression, =| repressed expression, --- binding, -+- dissociation, ..> indirect effect, -/- lost interaction, ... state change.
  Sulfate/Thiosulfate is linked to the complex of K5X80_06485 [cysA] + cysW + cysT (relation type not given)
  Orthophosphate is linked to the complex of pstB + pstA + pstC + K5X80_06870 [pstS]/K5X80_11060 [pstS] (relation type not given)
  Alkanesulfonate is linked to the complex of K5X80_01065 [ssuB] + K5X80_01060 [ssuC] (relation type not given)
  Lipoprotein is linked to the complex of K5X80_09435 [lolD] + K5X80_09430 [lolC_E_F] (relation type not given)
  Lipopolysaccharide is linked to the complex of lptB + lptG + K5X80_16145 [lptF] (relation type not given)
  Heme is linked to the complex of ccmA + K5X80_15220 [ccmB] + ccmC (relation type not given)
  Phospholipid is linked to the complex of K5X80_15490 [mlaF] + K5X80_15495 [mlaE] + K5X80_15485 [mlaD] (relation type not given)

Genes
  K5X80_06470: sulfate ABC transporter substrate-binding protein [K23163]
  cysT (K5X80_06475): sulfate ABC transporter permease subunit CysT [K02046]
  cysW (K5X80_06480): sulfate ABC transporter permease subunit CysW [K02047]
  K5X80_06485: sulfate/molybdate ABC transporter ATP-binding protein [K02045; EC 7.3.2.3]
  K5X80_01060: ABC transporter permease subunit [K15554]
  K5X80_01065: ABC transporter ATP-binding protein [K15555; EC 7.6.2.14]
  K5X80_15485: MlaD family protein [K02067]
  K5X80_15495: ABC transporter permease [K02066]
  K5X80_15490: ATP-binding cassette domain-containing protein [K02065]
  K5X80_06870: substrate-binding domain-containing protein [K02040]
  K5X80_11060: substrate-binding domain-containing protein [K02040]
  pstC (K5X80_11065): phosphate ABC transporter permease subunit PstC [K02037]
  pstA (K5X80_11070): phosphate ABC transporter permease PstA [K02038]
  pstB (K5X80_11075): phosphate ABC transporter ATP-binding protein PstB [K02036; EC 7.3.2.1]
  K5X80_09430: lipoprotein-releasing ABC transporter permease subunit [K09808]
  K5X80_09435: ABC transporter ATP-binding protein [K09810; EC 7.6.2.-]
  ccmC (K5X80_11695): heme ABC transporter permease CcmC [K02195]
  K5X80_15220: heme exporter protein CcmB [K02194]
  ccmA (K5X80_15215): heme ABC exporter ATP-binding protein CcmA [K02193; EC 7.6.2.5]
  K5X80_16145: LptF/LptG family permease [K07091]
  lptG (K5X80_16150): LPS export ABC transporter permease LptG [K11720]
  lptB (K5X80_06080): LPS export ABC transporter ATP-binding protein [K06861; EC 7.5.2.5]
  ftsE (K5X80_04855): cell division ATP-binding protein FtsE [K09812]
  K5X80_01600: ABC transporter ATP-binding protein/permease [K24821]
  K5X80_03935: type I secretion system permease/ATPase [K12541]

Compounds on the reference map, across all species
Orthophosphate; L-Glutamate; D-Glucose; Heme; Manganese; Glycine; Zinc cation; L-Alanine; L-Lysine; L-Aspartate; Glutathione; Sulfate; L-Arginine; L-Glutamine; L-Serine; Copper; L-Ornithine; L-Phenylalanine; Urea; Nitrite; Sucrose; sn-Glycerol 3-phosphate; D-Fructose; Oligopeptide; Dipeptide; Choline; Glycerol; Biotin; D-Ribose; L-Leucine; Putrescine; L-Histidine; myo-Inositol; N-Acetyl-D-glucosamine; L-Proline; L-Amino acid; D-Mannose; Cobalt ion; D-Xylose; L-Valine; Cellobiose; L-Threonine; Maltose; Adenosine; Lactose; Nitrate; Taurine; Riboflavin; L-Arabinose; HCO3-; Nickel; Inosine; Uridine; Spermidine; Thiosulfate; Deoxyguanosine; D-Galacturonate; Lipopolysaccharide; Thiamine; Xylitol; Guanosine; Mannitol; L-Isoleucine; 5-Aminolevulinate; Pectate; Cytidine; Carnitine; L-Cystine; Raffinose; Erythritol; Deoxyuridine; Deoxyadenosine; Betaine; D-Sorbitol; D-Methionine; Phospholipid; Deoxycytidine; Choline sulfate; Cyclomaltodextrin; alpha,alpha-Trehalose; Orthophosphoric monoester; Hydroxyproline; Inositol 1-phosphate; 4-Trimethylammoniobutanoate; 4-Amino-5-hydroxymethyl-2-methylpyrimidine; Sodium cation; Cyanate; D-Allose; Phthalate; Xylobiose; Bacitracin; Chitobiose; Nopaline; D-Rhamnose; Xanthosine; Lipoprotein; Maltotriose; Maltodextrin; Oleandomycin; Isomaltotriose; Digalacturonate; 2-Aminoethylphosphonate; Galactose oligosaccharide; Methyl beta-D-galactoside; (E)-4-(Trimethylammonio)but-2-enoate; Octopine; Ciprofloxacin; Melibiose; Deoxyinosine; Vitamin B12; Fe(III)hydroxamate; Fe(III)dicitrate; Fe-enterobactin; Molybdate; Norfloxacin; Capsular polysaccharide; Lipo-oligosaccharide; Teichoic acid; Hemine; Sparfloxacin; Moxifloxacin; Polymyxin B; Colistin sulfate; Fe2+; Fe3+; Alkanesulfonate; Coelichelin; AI-2; Mannopine; Nickel(2+); N-Formyl-4-amino-5-aminomethyl-2-methylpyrimidine; alpha-1,5-L-Arabinobiose; alpha-1,5-L-Arabinotriose; alpha-1,5-L-Arabinotetraose; Aldotetraouronic acid; Tungstate; D-Galactofuranose; S-Methyl-L-cysteine; Maltotetraose

Name of this pathway: ABC transporters - Caenibius sp. WL
KEGG pathway caen02010
Class: Environmental Information Processing > Membrane transport

The ATP-binding cassette (ABC) transporters form one of the largest known protein families, and are widespread in bacteria, archaea, and eukaryotes. They couple ATP hydrolysis to active transport of a wide variety of substrates such as ions, sugars, lipids, sterols, peptides, proteins, and drugs. The structure of a prokaryotic ABC transporter usually consists of three components; typically two integral membrane proteins each having six transmembrane segments, two peripheral proteins that bind and hydrolyze ATP, and a periplasmic (or lipoprotein) substrate-binding protein. Many of the genes for the three components form operons as in fact observed in many bacterial and archaeal genomes. On the other hand, in a typical eukaryotic ABC transporter, the membrane spanning protein and the ATP-binding protein are fused, forming a multi-domain protein with the membrane-spanning domain (MSD) and the nucleotide-binding domain (NBD).
